Organism: Mus musculus (translated from human by orthology)
Evidence: text mining, prediction, high-throughput screens or automatic expansion of pathway diagrams; not curated as such by hand

Text-mined or predicted regulation:
- E2f4 (Transcription factor E2F4) regulates transcription of [this gene product] [HTRIdb, PAZAR, DoRothEA confidence D; PMID 17531812]
- Transcription factors without a cited paper, each regulates transcription of [this gene product]: Cebpa, Ctcf, E2f1, Ets1, Foxa1, Sox2, Stat1, Tfap2c [PAZAR, DoRothEA confidence D]; Gabpa, Rad21 [ENCODE-proximal]

Target: Alg10b
Identifier: Q3UGP8
Protein name: Dol-P-Glc:Glc(2)Man(9)GlcNAc(2)-PP-Dol alpha-1,2-glucosyltransferase